Pathway: Carbapenem biosynthesis - Brenneria izadpanahii
KEGG pathway biz00332
Organism: Brenneria izadpanahii (Prokaryotes > Bacteria > Enterobacteria > Brenneria)
The steps and any description are KEGG's general ones. This genome's genes are matched to them by orthology.
Class: Metabolism > Biosynthesis of other secondary metabolites

[Reactions]
  L-Glutamate => L-Glutamyl 5-phosphate. ATP + L-Glutamate <=> ADP + L-Glutamyl 5-phosphate (R00239, EC 2.7.2.11). Catalysed by glutamate 5-kinase: proB (HC231_05030).
  L-Glutamyl 5-phosphate => L-Glutamate 5-semialdehyde. L-Glutamate 5-semialdehyde + Orthophosphate + NADP+ <=> L-Glutamyl 5-phosphate + NADPH + H+ (R03313, EC 1.2.1.41). Catalysed by glutamate-5-semialdehyde dehydrogenase: proA (HC231_05035).
